One subsystem of Flavobacterium_frigidarium_S26_bc22_testmultiplegenomes (TheMEMOLab/SalmonMicrobialGenomeAtlas_SMGA), a genome-scale metabolic model of Flavobacterium frigidarium: 8 reactions and 6 genes.
The model file names no subsystems; reactions are grouped by the subsystem or pathway that their identifiers have in BiGG, VMH, KEGG or MetaCyc, so a group may be only a fragment of its pathway.

reaction | equation | compartment | EC | gene rule | PMID
5 6 7 8 tetrahydrofolate NADP plus oxidoreductase | NADP+ + 5,6,7,8-Tetrahydrofolate <=> H+ + NADPH + 7,8-Dihydrofolate | cytosol | 1.5.1.3 | Flavobacterium_frigidarium_S26_bc22__testmultiplegenomes.RAST.CDS.1253 | -
dihydrofolate NADP plus oxidoreductase | NADP+ + 7,8-Dihydrofolate <=> H+ + NADPH + Folate | cytosol | 1.5.1.3 | Flavobacterium_frigidarium_S26_bc22__testmultiplegenomes.RAST.CDS.1253 | -
5 methyltetrahydrofolate NADP plus oxidoreductase | NADP+ + 5-Methyltetrahydrofolate <=> H+ + NADPH + 5,10-Methylenetetrahydrofolate | cytosol | 1.5.1.20 | Flavobacterium_frigidarium_S26_bc22__testmultiplegenomes.RAST.CDS.1220 | -
5 10 methylenetetrahydrofolate NADP plus oxidoreductase | NADP+ + 5,10-Methylenetetrahydrofolate <=> NADPH + 5,10-Methenyltetrahydrofolate | cytosol | 1.5.1.5 | Flavobacterium_frigidarium_S26_bc22__testmultiplegenomes.RAST.CDS.1007 | -
5 10 Methenyltetrahydrofolate 5 hydrolase decyclizing | H2O + 5,10-Methenyltetrahydrofolate <=> H+ + 10-Formyltetrahydrofolate | cytosol | 3.5.4.9 | Flavobacterium_frigidarium_S26_bc22__testmultiplegenomes.RAST.CDS.1007 | -
S Aminomethyldihydrolipoylprotein 6S tetrahydrofolate aminomethyltransferase ammonia forming | H2O + 5,10-Methenyltetrahydrofolate <=> H+ + 5-Formyltetrahydrofolate | cytosol | 2.1.2.10 | Flavobacterium_frigidarium_S26_bc22__testmultiplegenomes.RAST.CDS.387 | -
5 Formyltetrahydrofolate cyclo ligase ADP forming | ATP + 5-Formyltetrahydrofolate => ADP + Phosphate + 5,10-Methenyltetrahydrofolate | cytosol | 6.3.3.2 | Flavobacterium_frigidarium_S26_bc22__testmultiplegenomes.RAST.CDS.1835 | -
R04326 | 2 H+ + 5,6,7,8-Tetrahydrofolate + N2-Formyl-N1-(5-phospho-D-ribosyl)glycinamide <=> H2O + 5,10-Methenyltetrahydrofolate + N1-(5-Phospho-D-ribosyl)glycinamide | cytosol | 2.1.2.2 | Flavobacterium_frigidarium_S26_bc22__testmultiplegenomes.RAST.CDS.1859 | -

Subsystem: One carbon pool by folate